Organism: Eragrostis tef

Inferred computationally, by protein orthology, from the curated rice pathway; names of forms and residue numbers follow that pathway's proteins.

Steps:

Step 1. glutamate synthase (NADPH)
L-Gln + 2OG + NADPH + H+ => 2 L-Glu + NADP+
Compartment: plastid stroma
Catalysed by: glutamate synthase (NADPH) [cytosol], glutamate synthase (NADPH) activity (EC 1.4.1.13)
Where:
  L-Gln = L-glutamine zwitterion
  2OG = 2-oxoglutarate(2-)
  L-Glu = L-glutamate(1-)
  glutamate synthase (NADPH) = any of Homologues of hydroxyacid oxidase 1 (LOC_OS07G42440.1), Homologues of hydroxyacid oxidase 1 (LOC_OS04G53210.1), Homologues of hydroxyacid oxidase 1 (LOC_OS03G57220.1), Homologues of hydroxyacid oxidase 1 (LOC_OS07G05820.1)
  Homologues of hydroxyacid oxidase 1 (LOC_OS07G42440.1) = any of Et_5B_044582, Et_5A_041924, Et_5A_041916
  Homologues of hydroxyacid oxidase 1 (LOC_OS04G53210.1) = any of Et_7A_052033, Et_7B_054675
  Homologues of hydroxyacid oxidase 1 (LOC_OS03G57220.1) = any of Et_4B_038134, Et_4A_033980
  Homologues of hydroxyacid oxidase 1 (LOC_OS07G05820.1) = any of Et_5B_044200, Et_5A_042655

Participating genes (9): Et_4A_033980, Et_4B_038134, Et_5A_041916, Et_5A_041924, Et_5A_042655, Et_5B_044200, Et_5B_044582, Et_7A_052033, Et_7B_054675

Name of the pathway: Glutamate biosynthesis I
Plant Reactome R-ETE-1119596; GO: L-glutamate biosynthetic process (GO:0097054)

Part of: Amino acid biosynthesis